Lipoprotein biosynthesis (N-acyl transfer) in Pseudoclavibacter helvolus

Class: Protein modification. Proteins placed by automatic annotation (unreviewed entries).

Member: apolipoprotein N-acyltransferase (EC 2.3.1.269). Genes: lnt (FHX72_000563, A0A7W4UL35)
  N-terminal S-1,2-diacyl-sn-glyceryl-L-cysteinyl-[lipoprotein] + a glycerophospholipid = N-acyl-S-1,2-diacyl-sn-glyceryl-L-cysteinyl-[lipoprotein] + a 2-acyl-sn-glycero-3-phospholipid + H(+) [RHEA:48228]
